Basal transcription factors - Myotis daubentonii (Daubenton's bat)
KEGG pathway mdt03022
Organism: Myotis daubentonii (Daubenton's bat) (Eukaryotes > Animals > Mammals > Chiroptera)
Genes are placed on KEGG's reference pathway by orthology. The organism may not use every step.
Class: Genetic Information Processing > Transcription

Genes:
- CDK7 (132233566): (RefSeq) cyclin-dependent kinase 7 isoform X1 [K02202; EC 2.7.11.22, 2.7.11.23]
- TBPL2 (132217383): transcription initiation factor TFIID TATA-box-binding protein [K03120]
- TBP (132236684): transcription initiation factor TFIID TATA-box-binding protein [K03120]
- TBPL1 (132236905): transcription initiation factor TFIID TATA-box-binding protein [K03120]
- GTF2I (132233173): transcription initiation factor TFII-I [K03121]
- GTF2A2 (132236539): transcription initiation factor TFIIA small subunit [K03123]
- GTF2B (132230862): transcription initiation factor TFIIB [K03124]
- TAF12 (132231422): transcription initiation factor TFIID subunit 12 [K03126]
- TAF13 (132220803): transcription initiation factor TFIID subunit 13 [K03127]
- TAF2 (132219578): transcription initiation factor TFIID subunit 2 [K03128]
- TAF4 (132239176): transcription initiation factor TFIID subunit 4 [K03129]
- TAF4B (132240063): transcription initiation factor TFIID subunit 4 [K03129]
- TAF5 (132214294): transcription initiation factor TFIID subunit 5 [K03130]
- TAF5L (132222569): transcription initiation factor TFIID subunit 5 [K03130]
- TAF6 (132233285): transcription initiation factor TFIID subunit 6 [K03131]
- 132237799: transcription initiation factor TFIID subunit 6 [K03131]
- TAF6L (132241516): transcription initiation factor TFIID subunit 6 [K03131]
- TAF7L (132224145): transcription initiation factor TFIID subunit 7 [K03132]
- TAF7 (132235767): transcription initiation factor TFIID subunit 7 [K03132]
- TAF10 (132240918): transcription initiation factor TFIID subunit 10 [K03134]
- TAF11 (132237432): transcription initiation factor TFIID subunit 11 [K03135]
- GTF2E1 (132230373): transcription initiation factor TFIIE subunit alpha [K03136]
- GTF2E2 (132228670): transcription initiation factor TFIIE subunit beta [K03137]
- GTF2F1 (132235120): transcription initiation factor TFIIF subunit alpha [K03138]
- 132227515: transcription initiation factor TFIIF subunit beta [K03139; EC 5.6.2.-]
- GTF2F2 (132228381): transcription initiation factor TFIIF subunit beta [K03139; EC 5.6.2.-]
- GTF2H1 (132241034): transcription initiation factor TFIIH subunit 1 [K03141]
- 132223904: transcription initiation factor TFIIH subunit 2 [K03142]
- GTF2H2C (132233565): transcription initiation factor TFIIH subunit 2 [K03142]
- GTF2H3 (132221891): transcription initiation factor TFIIH subunit 3 [K03143]
- 132231598: transcription initiation factor TFIIH subunit 4 [K03144]
- GTF2H4 (132237529): transcription initiation factor TFIIH subunit 4 [K03144]
- CCNH (132233447): cyclin H [K06634]
- MNAT1 (132233705): CDK-activating kinase assembly factor MAT1 [K10842]
- ERCC3 (132238736): DNA excision repair protein ERCC-3 [K10843; EC 5.6.2.4]
- ERCC2 (132216734): DNA excision repair protein ERCC-2 [K10844; EC 5.6.2.3]
- GTF2H5 (132236747): TFIIH basal transcription factor complex TTD-A subunit [K10845]
- TAF9 (132233567): transcription initiation factor TFIID subunit 9 [K14535]
- TAF8 (132237331): transcription initiation factor TFIID subunit 8 [K14649]
- TAF3 (132215492): transcription initiation factor TFIID subunit 3 [K14650]
- TAF15 (132218784): (RefSeq) TATA-binding protein-associated factor 2N isoform X1 [K14651]
